UDP-N-acetyl-alpha-D-glucosamine biosynthesis in Colletotrichum orbiculare MAFF 240422

Class: Nucleotide-sugar biosynthesis. Proteins placed by automatic annotation (unreviewed entries).

Sub-pathway: N-acetyl-alpha-D-glucosamine 1-phosphate from alpha-D-glucosamine 6-phosphate (route I)
Step 1 of 2: glucosamine-phosphate N-acetyltransferase (EC 2.3.1.4). Genes: GNA1 (Cob_v011585, A0A484FEZ5)
  D-glucosamine 6-phosphate + acetyl-CoA = N-acetyl-D-glucosamine 6-phosphate + CoA + H(+) [RHEA:10292]
Step 2 of 2: phosphoacetylglucosamine mutase (EC 5.4.2.3). Genes: AGM1 (Cob_v005117, N4UMN9)
  N-acetyl-alpha-D-glucosamine 1-phosphate = N-acetyl-D-glucosamine 6-phosphate [RHEA:23804]

Sub-pathway: alpha-D-glucosamine 6-phosphate from D-fructose 6-phosphate
Step 1 of 1: glutamine--fructose-6-phosphate transaminase (isomerizing) (EC 2.6.1.16). Genes: Cob_v000956 (N4W130)
  D-fructose 6-phosphate + L-glutamine = D-glucosamine 6-phosphate + L-glutamate [RHEA:13237]

Not placed at a step:
Other members. Genes: Cob_v001570 (A0A484G5B2)
